Lipoprotein biosynthesis (N-acyl transfer) in Hufsiella arboris

Class: Protein modification. Proteins placed by automatic annotation (unreviewed entries).

Member: apolipoprotein N-acyltransferase (EC 2.3.1.269). Genes: lnt (GS399_18835, A0A7K1YF64)
  N-terminal S-1,2-diacyl-sn-glyceryl-L-cysteinyl-[lipoprotein] + a glycerophospholipid = N-acyl-S-1,2-diacyl-sn-glyceryl-L-cysteinyl-[lipoprotein] + a 2-acyl-sn-glycero-3-phospholipid + H(+) [RHEA:48228]
